FAD biosynthesis in 'Nostoc azollae' 0708

Class: Cofactor biosynthesis. Proteins placed by automatic annotation (unreviewed entries).

Sub-pathway: FAD from FMN
Step 1 of 1: FAD synthase (EC 2.7.7.2); riboflavin kinase (EC 2.7.1.26). Genes: Aazo_3260 (D7E2D2)
  FMN + ATP + H(+) = FAD + diphosphate [RHEA:17237]
  riboflavin + ATP = FMN + ADP + H(+) [RHEA:14357]
